CMP-3-deoxy-D-manno-octulosonate biosynthesis in Basilea psittacipulmonis DSM 24701

Class: Nucleotide-sugar biosynthesis. Proteins placed by automatic annotation (unreviewed entries).

Sub-pathway: CMP-3-deoxy-D-manno-octulosonate from 3-deoxy-D-manno-octulosonate and CTP
Step 1 of 1: 3-deoxy-manno-octulosonate cytidylyltransferase (EC 2.7.7.38). Genes: kdsB (IX83_02940, A0A077DG28)
  3-deoxy-alpha-D-manno-oct-2-ulosonate + CTP = CMP-3-deoxy-beta-D-manno-octulosonate + diphosphate [RHEA:23448]
